Glycosaminoglycan biosynthesis - chondroitin sulfate / dermatan sulfate - Phasianus colchicus (Ring-necked pheasant)
KEGG pathway pcoc00532
Organism: Phasianus colchicus (Ring-necked pheasant) (Eukaryotes > Animals > Birds > Galliformes)
The steps and any description are KEGG's general ones. This genome's genes are matched to them by orthology.
Class: Metabolism > Glycan biosynthesis and metabolism

Glycosaminoglycan biosynthesis, chondroitin sulfate backbone (module M00058, complete in this genome)
(1) (Gal)2 (GlcA)1 (Xyl)1 (Ser)1 => (Gal)2 (GalNAc)1 (GlcA)1 (Xyl)1 (Ser)1. UDP-N-acetyl-D-galactosamine + G00157 <=> UDP + G00158 (R05929, EC 2.4.1.174). Catalysed by chondroitin sulfate N-acetylgalactosaminyltransferase 1/2: CSGALNACT2 (116234735), CSGALNACT1 (116238085).
(2) (Gal)2 (GalNAc)1 (GlcA)1 (Xyl)1 (Ser)1 => (Gal)2 (GalNAc)1 (GlcA)2 (Xyl)1 (Ser)1. UDP-D-glucuronate + G00158 <=> UDP + G00159 (R05931, EC 2.4.1.226). Catalysed by chondroitin polymerizing factor: CHPF (116232942); chondroitin polymerizing factor 2: CHPF2 (116242836); chondroitin sulfate synthase: CHSY1 (116225436), CHSY3 (116240892).
(3) (Gal)2 (GalNAc)1 (GlcA)2 (Xyl)1 (Ser)1 => (Gal)2 (GalNAc)2 (GlcA)2 (Xyl)1 (Ser)1. UDP-N-acetyl-D-galactosamine + G00159 <=> UDP + G00160 (R05932, EC 2.4.1.175). Catalysed by chondroitin polymerizing factor: CHPF; chondroitin sulfate synthase: CHSY1, CHSY3.

Glycosaminoglycan biosynthesis, linkage tetrasaccharide (module M00057, partly present)
(1) [Protein]-L-serine => (Xyl)1 (Ser)1. UDP-D-xylose + [Protein]-L-serine <=> UDP + G00154 (R05925, EC 2.4.2.26). Catalysed by protein xylosyltransferase: XYLT2 (116232673), XYLT1 (116237658).
(2) (Xyl)1 (Ser)1 => (Gal)1 (Xyl)1 (Ser)1. UDP-D-galactose + G00154 <=> UDP + G00155 (R05926, EC 2.4.1.133). Catalysed by xylosylprotein 4-beta-galactosyltransferase: B4GALT7 (116232056).
(3) (Gal)1 (Xyl)1 (Ser)1 => (Gal)2 (Xyl)1 (Ser)1. UDP-D-galactose + G00155 <=> UDP + G00156 (R05927, EC 2.4.1.134). Catalysed by galactosylxylosylprotein 3-beta-galactosyltransferase: B3GALT6 (116242558).
(4) (Gal)2 (Xyl)1 (Ser)1 => (Gal)2 (GlcA)1 (Xyl)1 (Ser)1. Reaction R05928. No gene is listed for this step.

Further reactions
Chondroitin <=> Dermatan (R04104, EC 5.1.3.19). Catalysed by chondroitin-glucuronate 5-epimerase: DSEL (116226233), DSE (116240386).

Other genes on the map
CHST11 (116233257): carbohydrate sulfotransferase 11 isoform X1 [K01017; EC 2.8.2.5]
CHST12 (116237451): carbohydrate sulfotransferase 12 [K04742; EC 2.8.2.5]
CHST13 (116238026): carbohydrate sulfotransferase 13 isoform X1 [K07779; EC 2.8.2.5]
CHST3 (116235028): carbohydrate sulfotransferase 3 [K01020; EC 2.8.2.17]
CHST7 (116230800): carbohydrate sulfotransferase 7 [K04743; EC 2.8.2.17]
CHST15 (116231547): carbohydrate sulfotransferase 15 [K08106; EC 2.8.2.33]
UST (116241599): uronyl 2-sulfotransferase isoform X1 [K03193; EC 2.8.2.-]
CHST14 (116237815): LOW QUALITY PROTEIN: carbohydrate sulfotransferase 14 [K08105; EC 2.8.2.35]

Modules complete in this genome
Glycosaminoglycan biosynthesis, chondroitin sulfate backbone (M00058)
